# Inositol phosphate metabolism - Caldibacillus thermoamylovorans
KEGG pathway bthv00562
Organism: Caldibacillus thermoamylovorans (Prokaryotes > Bacteria > Bacilli > Caldibacillus)
Genes are placed on KEGG's reference pathway by orthology. The organism may not use every step.
Class: Metabolism > Carbohydrate metabolism

[Reactions]
  1D-myo-Inositol 3-phosphate => myo-Inositol. 1D-myo-Inositol 3-phosphate + H2O <=> myo-Inositol + Orthophosphate (R01187, EC 3.1.3.25). Catalysed by myo-inositol-1(or 4)-monophosphatase: CQJ30_07585.
  Inositol 1-phosphate => myo-Inositol. Inositol 1-phosphate + H2O <=> myo-Inositol + Orthophosphate (R01185, EC 3.1.3.25). Catalysed by myo-inositol-1(or 4)-monophosphatase: CQJ30_07585.
  Glycerone phosphate => D-Glyceraldehyde 3-phosphate. D-Glyceraldehyde 3-phosphate <=> Glycerone phosphate (R01015, EC 5.3.1.1). Catalysed by triosephosphate isomerase (TIM): CQJ30_15835.
  myo-Inositol 4-phosphate => myo-Inositol. myo-Inositol 4-phosphate + H2O <=> myo-Inositol + Orthophosphate (R01186, EC 3.1.3.25). Catalysed by myo-inositol-1(or 4)-monophosphatase: CQJ30_07585.
  scyllo-Inositol <=> 2,4,6/3,5-Pentahydroxycyclohexanone. scyllo-Inositol + NADP+ <=> 2,4,6/3,5-Pentahydroxycyclohexanone + NADPH + H+ (R09954, EC 1.1.1.-). Catalysed by scyllo-inositol 2-dehydrogenase (NADP+): CQJ30_16965.
